Organism: Metarhizium hybridum. Proteins placed by automatic annotation (unreviewed entries).

Sub-pathway: prephenate from chorismate
Step 1 of 1: chorismate mutase (EC 5.4.99.5). Genes: MAN_05232 (A0A0B4F552)
  chorismate = prephenate [RHEA:13897]

Pathway: prephenate biosynthesis (metabolic intermediate biosynthesis) in Metarhizium hybridum.
